A KEGG organism pathway
Organism: Nitrosomonas communis (Prokaryotes > Bacteria > Betaproteobacteria > Nitrosomonas)
Derived from the reference map by orthology, which does not show that the pathway is active here.

Genes:
* AAW31_03810: heat shock protein 90 [K04079]
* AAW31_06280: heat-shock protein [K13993]
* AAW31_15270: hypothetical protein [K13993]
* AAW31_15340: hypothetical protein [K13993]
* AAW31_17625: heat-shock protein Hsp20 [K13993]
* AAW31_18375: heat-shock protein Hsp20 [K13993]

Name of this pathway: Protein processing in endoplasmic reticulum - Nitrosomonas communis
KEGG pathway nco04141
Class: Genetic Information Processing > Folding, sorting and degradation

The endoplasmic reticulum (ER) is a subcellular organelle where proteins are folded with the help of lumenal chaperones. Newly synthesized peptides enter the ER via the sec61 pore and are glycosylated. Correctly folded proteins are packaged into transport vesicles that shuttle them to the Golgi complex. Misfolded proteins are retained within the ER lumen in complex with molecular chaperones. Proteins that are terminally misfolded bind to BiP and are directed toward degradation through the proteasome in a process called ER-associated degradation (ERAD). Accumulation of misfolded proteins in the ER causes ER stress and activates a signaling pathway called the unfolded protein response (UPR). In certain severe situations, however, the protective mechanisms activated by the UPR are not sufficient to restore normal ER function and cells die by apoptosis.
